Methylglyoxal degradation in Litoreibacter roseus

Class: Secondary metabolite metabolism. Proteins placed by automatic annotation (unreviewed entries).

Sub-pathway: (R)-lactate from methylglyoxal
Step 2 of 2: hydroxyacylglutathione hydrolase (EC 3.1.2.6). Genes: gloB (KIN_13770, A0A6N6JD73)
  an S-(2-hydroxyacyl)glutathione + H2O = a 2-hydroxy carboxylate + glutathione + H(+) [RHEA:21864]
